EMBL GEMs Tepidimicrobium xylanilyticum DSM 23310: Nucleotide Metabolism
Organism: Tepidimicrobium xylanilyticum DSM 23310
3 reactions and 3 genes.
The model file names no subsystems; reactions are grouped by the subsystem or pathway that their identifiers have in BiGG, VMH, KEGG or MetaCyc, so a group may be only a fragment of its pathway.

reaction | equation | compartment | EC | gene rule | PMID
Adenylate kinase (Inorganic triphosphate) | AMP + Inorganic triphosphate ⇌ ADP + Diphosphate | cytosol | 2.7.4.3 | WP_093751659.1 | -
CTP synthase  NH3 | ATP + Ammonium + UTP → ADP + CTP + 2 H+ + Phosphate | cytosol | 6.3.4.2 | WP_093750131.1 | -
5-Methylcytosine aminohydrolase | H+ + H2O + 5-Methylcytosine ⇌ Ammonium + Thymine | cytosol | 3.5.4.1 | WP_093754082.1 | -

Genes: WP_093751659.1, WP_093750131.1, WP_093754082.1